Organism: Lathyrus sativus

Inferred computationally, by protein orthology, from the curated rice pathway; names of forms and residue numbers follow that pathway's proteins.

Steps (the source gives no order; links and order are inferred where one step's product is used by another):

(1) (1->4)-beta-D-xylan [Golgi lumen]->(1->4)-beta-D-xylan (n+1) [Golgi lumen]
Equation: (1->4)-beta-D-xylan + UDP-Xyl -> (1->4)-beta-D-xylan (n+1) + UDP
Location: Golgi lumen
Catalysed by: glycotransferase family GT43, 1,4-beta-D-xylan synthase activity (EC 2.4.2.24)
Where:
  UDP-Xyl = UDP-alpha-D-xylose(2-)
  (1->4)-beta-D-xylan (n+1) = (1->4)-beta-D-xylan
  glycotransferase family GT43 = any of gene-LATHSAT_LOCUS21848, gene-LATHSAT_LOCUS21762, gene-LATHSAT_LOCUS12552
Leads to: step 2

(2) (1->4)-beta-D-xylan (n+1) [Golgi lumen]->glucuronoxylan [Golgi lumen]
Equation: (1->4)-beta-D-xylan (n+1) + UDP-GlcA -> glucuronoxylan + UDP
Location: Golgi lumen
Catalysed by: gene-LATHSAT_LOCUS22356, glucuronoxylan glucuronosyltransferase activity
Where:
  UDP-GlcA = UDP-alpha-D-glucuronate(3-)

Genes (4): gene-LATHSAT_LOCUS12552, gene-LATHSAT_LOCUS21762, gene-LATHSAT_LOCUS21848, gene-LATHSAT_LOCUS22356

Name of the pathway: Xylan biosynthesis
Plant Reactome R-LST-5654909; GO: xylan biosynthetic process (GO:0045492)

Parent pathway: Carbohydrate metabolism